L-tyrosine biosynthesis in Klebsiella pneumoniae subsp. pneumoniae HS11286

Class: Amino-acid biosynthesis. Proteins placed by automatic annotation (unreviewed entries).

Sub-pathway: (4-hydroxyphenyl)pyruvate from prephenate (NAD(+) route)
Step 1 of 1: prephenate dehydrogenase (EC 1.3.1.12); chorismate mutase (EC 5.4.99.5). Genes: KPHS_39920 (A0A0H3GRW1)
  prephenate + NAD(+) = 3-(4-hydroxyphenyl)pyruvate + CO2 + NADH [RHEA:13869]
  chorismate = prephenate [RHEA:13897]
